Sphingolipid metabolism - Meiothermus ruber DSM 1279
KEGG pathway mre00600
Organism: Meiothermus ruber DSM 1279 (Prokaryotes > Bacteria > Deinococcota > Meiothermus)
Genes are placed on KEGG's reference pathway by orthology. The organism may not use every step.
Class: Metabolism > Lipid metabolism

Reactions:
- Digalactosylceramide => Galactosylceramide. Digalactosylceramide + H2O <=> Galactosylceramide + D-Galactose (R04019, EC 3.2.1.22). Catalysed by alpha-galactosidase: K649_08465.
- alpha-D-Galactosyl-(1->4)-beta-D-galactosyl-(1->4)-beta-D-glucosyl-(1<->1)-ceramide => Lactosylceramide. alpha-D-Galactosyl-(1->4)-beta-D-galactosyl-(1->4)-beta-D-glucosyl-(1<->1)-ceramide + H2O <=> D-Galactose + Lactosylceramide (R03618, EC 3.2.1.22). Catalysed by alpha-galactosidase: K649_08465.
